# Protein modification > cysteine disulfide formation > chloroplast > thiol-disulfide oxidoreductase (LTO1)

Organism: Citrus clementina
Source: MapMan bin assignment (PLAZA 5.0)

Genes assigned to this bin (1):
- LOC18036573 (thiol-disulfide oxidoreductase LTO1)

Identifier: 18.12.2.1
Parent bin: Protein modification > cysteine disulfide formation > chloroplast
